A KEGG organism pathway
Organism: Bombus huntii (Hunt bumble bee) (Eukaryotes > Animals > Insects > Hymenoptera)
Projected from a reference pathway through KEGG orthologs, so not all of it need apply to this organism.

## Reactions
- Lc3Cer => Lc4Cer. UDP-D-galactose + Lc3Cer <=> UDP + Lc4Cer (R06006, EC 2.4.1.86). Catalysed by beta-1,3-galactosyltransferase 1: 126872476.
- Lc4Cer => IV2Fuc-Lc4Cer. GDP-L-fucose + Lc4Cer <=> GDP + IV2Fuc-Lc4Cer (R06156, EC 2.4.1.69). Catalysed by galactoside 2-L-fucosyltransferase 1/2: 126870552.
- (Gal)3 (Glc)1 (GlcNAc)1 (Cer)1 => Type IB glycolipid. GDP-L-fucose + G00038 <=> GDP + Type IB glycolipid (R06170, EC 2.4.1.69). Catalysed by galactoside 2-L-fucosyltransferase 1/2: 126870552.
- nLc6Cer => VI2Fuc-nLc6. GDP-L-fucose + nLc6Cer <=> GDP + VI2Fuc-nLc6 (R06035, EC 2.4.1.69). Catalysed by galactoside 2-L-fucosyltransferase 1/2: 126870552.
- IV3Gala-nLc4-Cer => Type II B antigen. GDP-L-fucose + IV3Gala-nLc4-Cer <=> GDP + Type II B antigen (R06027, EC 2.4.1.-). Catalysed by galactoside 2-L-fucosyltransferase 1/2: 126870552.
- Paragloboside => IV2Fuc-nLc4Cer. GDP-L-fucose + Paragloboside <=> GDP + IV2Fuc-nLc4Cer (R06024, EC 2.4.1.69). Catalysed by galactoside 2-L-fucosyltransferase 1/2: 126870552.
- Paragloboside => IV4Gala-nLc4-Cer. UDP-D-galactose + Paragloboside <=> UDP + IV4Gala-nLc4-Cer (R11375, EC 2.4.1.228). Catalysed by lactosylceramide 4-alpha-galactosyltransferase: 126865284.
- Gal-TypeIIA glycolipid => Type IIIH glycolipid. GDP-L-fucose + Gal-TypeIIA glycolipid <=> GDP + Type IIIH glycolipid (R06031, EC 2.4.1.69). Catalysed by galactoside 2-L-fucosyltransferase 1/2: 126870552.
- (Gal)4 (GalNAc)1 (Glc)1 (GlcNAc)2 (LFuc)1 (Cer)1 => (Gal)4 (GalNAc)1 (Glc)1 (GlcNAc)2 (LFuc)2 (Cer)1. GDP-L-fucose + G00073 <=> GDP + G00074 (R06041, EC 2.4.1.69). Catalysed by galactoside 2-L-fucosyltransferase 1/2: 126870552.
- GDP-L-fucose + iso-nLc8Cer <=> GDP + Monofucosyllactoisooctaosylceramide (R06085, EC 2.4.1.69). Catalysed by galactoside 2-L-fucosyltransferase 1/2: 126870552.
- GDP-L-fucose + Monofucosyllactoisooctaosylceramide <=> GDP + G00079 (R06086, EC 2.4.1.69). Catalysed by galactoside 2-L-fucosyltransferase 1/2: 126870552.
- GDP-L-fucose + iso-nLc8Cer <=> GDP + Monofucosyllactoisooctaosylceramide (R06089, EC 2.4.1.69). Catalysed by galactoside 2-L-fucosyltransferase 1/2: 126870552.
- GDP-L-fucose + Monofucosyllactoisooctaosylceramide <=> GDP + G00079 (R06090, EC 2.4.1.69). Catalysed by galactoside 2-L-fucosyltransferase 1/2: 126870552.

The pathway described above: Glycosphingolipid biosynthesis - lacto and neolacto series - Bombus huntii (Hunt bumble bee)
KEGG pathway bhun00601
Class: Metabolism > Glycan biosynthesis and metabolism
